Metabolism and regulation (part 1 of 2)

Organism: Oryza minuta
Source: Plant Reactome R-OMI-2744345; GO: metabolic process (GO:0008152)

Inferred computationally, by protein orthology, from the curated rice pathway; names of forms and residue numbers follow that pathway's proteins.

Contains the pathways:
- Generation of precursor metabolites and energy
- Amino acid metabolism
- Amine and polyamine biosynthesis
- Carbohydrate metabolism
- Cofactor biosyntheses
- Detoxification
- Hormone signaling, transport, and metabolism
- Secondary metabolism
- Fatty acid and lipid metabolism
- Inorganic nutrients metabolism
- Nucleotide metabolism
- Photorespiration

Members (sub-pathways included) (2221): MiLcomp100422_c0_seq1, MiLcomp100452_c0_seq1, MiLcomp100459_c0_seq1, MiLcomp100495_c0_seq1, MiLcomp100639_c0_seq1, MiLcomp100795_c0_seq1, MiLcomp101664_c0_seq1, MiLcomp101678_c0_seq1, MiLcomp102921_c0_seq1, MiLcomp103349_c0_seq2, MiLcomp104204_c0_seq1, MiLcomp104235_c0_seq1, MiLcomp104451_c0_seq1, MiLcomp105413_c0_seq1, MiLcomp105819_c0_seq1, MiLcomp106125_c0_seq1, MiLcomp106432_c0_seq1, MiLcomp106688_c0_seq1, MiLcomp107133_c0_seq1, MiLcomp107133_c0_seq2, MiLcomp107201_c0_seq1, MiLcomp107523_c0_seq1, MiLcomp107878_c0_seq1, MiLcomp107930_c0_seq1, MiLcomp107930_c0_seq2, MiLcomp108143_c0_seq1, MiLcomp108143_c0_seq2, MiLcomp108333_c0_seq1, MiLcomp108593_c0_seq1, MiLcomp108812_c0_seq1, MiLcomp108812_c0_seq2, MiLcomp108812_c0_seq3, MiLcomp108812_c0_seq4, MiLcomp109178_c0_seq1, MiLcomp109273_c0_seq1, MiLcomp109311_c0_seq3, MiLcomp109318_c0_seq1, MiLcomp109440_c0_seq1, MiLcomp109440_c0_seq2, MiLcomp109550_c0_seq1, MiLcomp109793_c0_seq1, MiLcomp109863_c0_seq1, MiLcomp109863_c0_seq2, MiLcomp110650_c1_seq1, MiLcomp110774_c0_seq1, MiLcomp110929_c0_seq1, MiLcomp110929_c0_seq2, MiLcomp111637_c0_seq1, MiLcomp111690_c0_seq1, MiLcomp112087_c1_seq1, MiLcomp112373_c0_seq1, MiLcomp112373_c0_seq2, MiLcomp112467_c0_seq1, MiLcomp112956_c0_seq1, MiLcomp112956_c0_seq2, MiLcomp112956_c0_seq4, MiLcomp113435_c0_seq1, MiLcomp113457_c0_seq1, MiLcomp113892_c0_seq1, MiLcomp113957_c0_seq1, MiLcomp114025_c0_seq1, MiLcomp114248_c0_seq1, MiLcomp114392_c0_seq1, MiLcomp114392_c0_seq2, MiLcomp114392_c0_seq3, MiLcomp114528_c0_seq1, MiLcomp114617_c0_seq2, MiLcomp114691_c0_seq1, MiLcomp114738_c0_seq1, MiLcomp114738_c0_seq2, MiLcomp114754_c0_seq1, MiLcomp114754_c0_seq2, MiLcomp114754_c0_seq3, MiLcomp114754_c0_seq4, MiLcomp114781_c0_seq1, MiLcomp114781_c0_seq2, MiLcomp114828_c0_seq1, MiLcomp114828_c0_seq2, MiLcomp114831_c0_seq1, MiLcomp114916_c0_seq1, MiLcomp114989_c0_seq1, MiLcomp115163_c0_seq1, MiLcomp115274_c0_seq1, MiLcomp115292_c0_seq3, MiLcomp115400_c0_seq1, MiLcomp115492_c1_seq1, MiLcomp115492_c1_seq2, MiLcomp115628_c0_seq1, MiLcomp115707_c0_seq1, MiLcomp115799_c0_seq1, MiLcomp115918_c0_seq1, MiLcomp115923_c0_seq1, MiLcomp116037_c0_seq1, MiLcomp116037_c0_seq2, MiLcomp116094_c0_seq1, MiLcomp116146_c0_seq1, MiLcomp116378_c0_seq1, MiLcomp116438_c0_seq1, MiLcomp116439_c0_seq1, MiLcomp116613_c0_seq1, MiLcomp116696_c0_seq1, MiLcomp116955_c0_seq1, MiLcomp116968_c0_seq1, MiLcomp117104_c0_seq1, MiLcomp117408_c0_seq1, MiLcomp117515_c0_seq1, MiLcomp117583_c0_seq1, MiLcomp118085_c0_seq1, MiLcomp118469_c0_seq1, MiLcomp118749_c0_seq1, MiLcomp118824_c0_seq1, MiLcomp118950_c0_seq1, MiLcomp118973_c0_seq1, MiLcomp119239_c0_seq1, MiLcomp119285_c0_seq1, MiLcomp119285_c0_seq2, MiLcomp119676_c0_seq1, MiLcomp119676_c0_seq2, MiLcomp119778_c0_seq1, MiLcomp119821_c0_seq1, MiLcomp119841_c0_seq1, MiLcomp119849_c0_seq1, MiLcomp119911_c0_seq1, MiLcomp119973_c0_seq1, MiLcomp119981_c0_seq1, MiLcomp119981_c0_seq3, MiLcomp120097_c1_seq1, MiLcomp120100_c0_seq1, MiLcomp120326_c0_seq2, MiLcomp120342_c0_seq1, MiLcomp120412_c0_seq1, MiLcomp120436_c0_seq1, MiLcomp120742_c0_seq2, MiLcomp120745_c0_seq1, MiLcomp121189_c0_seq1, MiLcomp121358_c0_seq1, MiLcomp121358_c0_seq2, MiLcomp121691_c0_seq1, MiLcomp121691_c0_seq3, MiLcomp121691_c0_seq5, MiLcomp121691_c0_seq7, MiLcomp122120_c0_seq1, MiLcomp122139_c0_seq1, MiLcomp122151_c0_seq1, MiLcomp122412_c0_seq4, MiLcomp122637_c0_seq1, MiLcomp122704_c0_seq1, MiLcomp12275_c0_seq1, MiLcomp12275_c0_seq2, MiLcomp123071_c0_seq1, MiLcomp123183_c0_seq1, MiLcomp123185_c0_seq2, MiLcomp123226_c0_seq1, MiLcomp123378_c0_seq1, MiLcomp123378_c0_seq2, MiLcomp123438_c0_seq1, MiLcomp123558_c0_seq1, MiLcomp123587_c0_seq1, MiLcomp123635_c0_seq1, MiLcomp123635_c0_seq2, MiLcomp123710_c0_seq1, MiLcomp123727_c0_seq1, MiLcomp123735_c0_seq1, MiLcomp123873_c0_seq2, MiLcomp123892_c0_seq1, MiLcomp123905_c0_seq1, MiLcomp123905_c0_seq2, MiLcomp123922_c0_seq1, MiLcomp124012_c0_seq1, MiLcomp124026_c0_seq1, MiLcomp124026_c0_seq2, MiLcomp124055_c0_seq1, MiLcomp124158_c0_seq1, MiLcomp124158_c0_seq2, MiLcomp124158_c0_seq3, MiLcomp124194_c0_seq1, MiLcomp124194_c0_seq2, MiLcomp124257_c0_seq1, MiLcomp124281_c0_seq1, MiLcomp124530_c0_seq1, MiLcomp124540_c0_seq1, MiLcomp124596_c0_seq1, MiLcomp124764_c0_seq1, MiLcomp124774_c0_seq1, MiLcomp124788_c0_seq1, MiLcomp124788_c0_seq2, MiLcomp125133_c0_seq1, MiLcomp125182_c0_seq1, MiLcomp125203_c0_seq1, MiLcomp125264_c0_seq1, MiLcomp125264_c0_seq2, MiLcomp125264_c0_seq3, MiLcomp125264_c0_seq4, MiLcomp125278_c0_seq1, MiLcomp125278_c0_seq2, MiLcomp125347_c0_seq1, MiLcomp125357_c0_seq1, MiLcomp125466_c0_seq1, MiLcomp125471_c0_seq1, MiLcomp125532_c1_seq1, MiLcomp125542_c0_seq1, MiLcomp125542_c0_seq2, MiLcomp125542_c0_seq3, MiLcomp125542_c0_seq4, MiLcomp125542_c0_seq5, MiLcomp125553_c0_seq1, MiLcomp125571_c0_seq1, MiLcomp125622_c0_seq1, MiLcomp125795_c0_seq1, MiLcomp125795_c0_seq2, MiLcomp125817_c0_seq1, MiLcomp125828_c0_seq2, MiLcomp125845_c0_seq1, MiLcomp125944_c0_seq1, MiLcomp125968_c0_seq1, MiLcomp125983_c0_seq2, MiLcomp126086_c0_seq1, MiLcomp126128_c0_seq2, MiLcomp126199_c0_seq1, MiLcomp126262_c0_seq1, MiLcomp126262_c0_seq2, MiLcomp126279_c0_seq1, MiLcomp126279_c0_seq2, MiLcomp126387_c0_seq1, MiLcomp126410_c0_seq1, MiLcomp126524_c0_seq1, MiLcomp126570_c0_seq1, MiLcomp126653_c0_seq1, MiLcomp126659_c0_seq1, MiLcomp126659_c0_seq2, MiLcomp126666_c0_seq1, MiLcomp126685_c0_seq1, MiLcomp126699_c0_seq1, MiLcomp126772_c0_seq1, MiLcomp126772_c0_seq2, MiLcomp126825_c0_seq1, MiLcomp126885_c0_seq1, MiLcomp127010_c0_seq1, MiLcomp127012_c0_seq2, MiLcomp127023_c0_seq1, MiLcomp127031_c0_seq1, MiLcomp127031_c0_seq2, MiLcomp127065_c0_seq1, MiLcomp127115_c1_seq1, MiLcomp127288_c0_seq1, MiLcomp127399_c0_seq2, MiLcomp127465_c0_seq1, MiLcomp127484_c0_seq1, MiLcomp127484_c0_seq2, MiLcomp127603_c0_seq1, MiLcomp127627_c0_seq1, MiLcomp127627_c0_seq2, MiLcomp127631_c0_seq1, MiLcomp127631_c0_seq3, MiLcomp127658_c0_seq1, MiLcomp127658_c0_seq2, MiLcomp127658_c0_seq3, MiLcomp127672_c0_seq1, MiLcomp127705_c0_seq1, MiLcomp127805_c0_seq1, MiLcomp127849_c0_seq1, MiLcomp127852_c0_seq1, MiLcomp127924_c0_seq1, MiLcomp127924_c0_seq2, MiLcomp127999_c0_seq1, MiLcomp128094_c0_seq1, MiLcomp128096_c0_seq1, MiLcomp128096_c0_seq2, MiLcomp128123_c0_seq1, MiLcomp128131_c0_seq1, MiLcomp128131_c0_seq2, MiLcomp128276_c0_seq2, MiLcomp128341_c0_seq1, MiLcomp128354_c0_seq1, MiLcomp128433_c0_seq1, MiLcomp128563_c0_seq1, MiLcomp128619_c0_seq1, MiLcomp128619_c0_seq2, MiLcomp128619_c0_seq3, MiLcomp128632_c0_seq1, MiLcomp128756_c0_seq1, MiLcomp128919_c2_seq1, MiLcomp128919_c2_seq2, MiLcomp128925_c1_seq1, MiLcomp128944_c0_seq1, MiLcomp128944_c0_seq7, MiLcomp128959_c0_seq1, MiLcomp128977_c0_seq1, MiLcomp128992_c1_seq1, MiLcomp129036_c0_seq1, MiLcomp129251_c0_seq1, MiLcomp129400_c0_seq1, MiLcomp129408_c0_seq3, MiLcomp129442_c0_seq1, MiLcomp129450_c0_seq1, MiLcomp129608_c0_seq1, MiLcomp129608_c0_seq2, MiLcomp129608_c0_seq3, MiLcomp129608_c0_seq4, MiLcomp129663_c0_seq1, MiLcomp129663_c0_seq2, MiLcomp129721_c0_seq1, MiLcomp129802_c0_seq1, MiLcomp129802_c0_seq2, MiLcomp129809_c0_seq1, MiLcomp129832_c0_seq1, MiLcomp129837_c0_seq1, MiLcomp129846_c0_seq1, MiLcomp129849_c0_seq1, MiLcomp129884_c0_seq1, MiLcomp129955_c0_seq1, MiLcomp129955_c0_seq2, MiLcomp129994_c0_seq1, MiLcomp130050_c0_seq1, MiLcomp130050_c0_seq2, MiLcomp130103_c0_seq1, MiLcomp130181_c0_seq1, MiLcomp130184_c0_seq1, MiLcomp130184_c0_seq2, MiLcomp130188_c0_seq1, MiLcomp130278_c0_seq1, MiLcomp130278_c0_seq2, MiLcomp130282_c0_seq1, MiLcomp130355_c0_seq1, MiLcomp130355_c0_seq2, MiLcomp130355_c0_seq3, MiLcomp130355_c0_seq4, MiLcomp130374_c0_seq1, MiLcomp130412_c0_seq3, MiLcomp130412_c0_seq4, MiLcomp130433_c0_seq1, MiLcomp130433_c0_seq2, MiLcomp130444_c0_seq1, MiLcomp130444_c0_seq2, MiLcomp130580_c0_seq1, MiLcomp130614_c0_seq3, MiLcomp130614_c0_seq5, MiLcomp130642_c0_seq1, MiLcomp130675_c0_seq1, MiLcomp130691_c0_seq1, MiLcomp130691_c0_seq2, MiLcomp130709_c0_seq1, MiLcomp130831_c0_seq1, MiLcomp130864_c0_seq1, MiLcomp130963_c0_seq1, MiLcomp130983_c0_seq1, MiLcomp131021_c0_seq1, MiLcomp131021_c0_seq2, MiLcomp131021_c0_seq3, MiLcomp131021_c0_seq4, MiLcomp131021_c0_seq5, MiLcomp131021_c0_seq6, MiLcomp131021_c0_seq7, MiLcomp131021_c0_seq8, MiLcomp131023_c0_seq1, MiLcomp131037_c0_seq1, MiLcomp131041_c0_seq1, MiLcomp131144_c0_seq1, MiLcomp131148_c0_seq1, MiLcomp131155_c0_seq1, MiLcomp131214_c0_seq1, MiLcomp131264_c0_seq1, MiLcomp131275_c0_seq1, MiLcomp131275_c0_seq2, MiLcomp131318_c0_seq1, MiLcomp131318_c0_seq2, MiLcomp131318_c0_seq4, MiLcomp131324_c1_seq1, MiLcomp131333_c0_seq1, MiLcomp131333_c0_seq2, MiLcomp131333_c0_seq3, MiLcomp131333_c0_seq4, MiLcomp131333_c0_seq5, MiLcomp131344_c0_seq1, MiLcomp131373_c0_seq1, MiLcomp131402_c0_seq1, MiLcomp131420_c0_seq1, MiLcomp131420_c0_seq2, MiLcomp131420_c0_seq3, MiLcomp131451_c0_seq1, MiLcomp131472_c0_seq1, MiLcomp131472_c0_seq2, MiLcomp131478_c0_seq1, MiLcomp131484_c0_seq1, MiLcomp131486_c0_seq1, MiLcomp131505_c0_seq1, MiLcomp131541_c0_seq2, MiLcomp131568_c0_seq3, MiLcomp131574_c0_seq1, MiLcomp131582_c0_seq1, MiLcomp131629_c0_seq1, MiLcomp131629_c0_seq2, MiLcomp131629_c0_seq3, MiLcomp131629_c0_seq4, MiLcomp131634_c0_seq1, MiLcomp131634_c0_seq2, MiLcomp131634_c0_seq3, MiLcomp131634_c0_seq4, MiLcomp131634_c0_seq5, MiLcomp131679_c0_seq1, MiLcomp131679_c0_seq2, MiLcomp131679_c0_seq3, MiLcomp131686_c1_seq1, MiLcomp131686_c1_seq2, MiLcomp131720_c0_seq1, MiLcomp131720_c0_seq2, MiLcomp131720_c0_seq4, MiLcomp131860_c0_seq1, MiLcomp131975_c0_seq1, MiLcomp131975_c0_seq2, MiLcomp131975_c0_seq3, MiLcomp132206_c0_seq1, MiLcomp132260_c0_seq1, MiLcomp132346_c0_seq1, MiLcomp132353_c0_seq1, MiLcomp132394_c0_seq1, MiLcomp132394_c0_seq2, MiLcomp132423_c0_seq1, MiLcomp132423_c0_seq2, MiLcomp132557_c0_seq1, MiLcomp132557_c0_seq2, MiLcomp132574_c0_seq1, MiLcomp132614_c0_seq1, MiLcomp132633_c0_seq1, MiLcomp132636_c0_seq1, MiLcomp132711_c0_seq1, MiLcomp132758_c0_seq1, MiLcomp132758_c0_seq2, MiLcomp132780_c0_seq1, MiLcomp132780_c0_seq2, MiLcomp132785_c0_seq1, MiLcomp132819_c0_seq1, MiLcomp132848_c0_seq1, MiLcomp132857_c0_seq1, MiLcomp132864_c0_seq1, MiLcomp132882_c0_seq1, MiLcomp132888_c0_seq12, MiLcomp132888_c0_seq14, MiLcomp132888_c0_seq7, MiLcomp132892_c0_seq1, MiLcomp132928_c0_seq1, MiLcomp132933_c0_seq2, MiLcomp132933_c0_seq3, MiLcomp132933_c0_seq4, MiLcomp132945_c0_seq1, MiLcomp132958_c0_seq1, MiLcomp133038_c0_seq1, MiLcomp133049_c0_seq1, MiLcomp133049_c0_seq2, MiLcomp133049_c0_seq3, MiLcomp133049_c0_seq4, MiLcomp133049_c0_seq5, MiLcomp133049_c0_seq6, MiLcomp133049_c0_seq7, MiLcomp133049_c0_seq8, MiLcomp133050_c0_seq2, MiLcomp133053_c0_seq1, MiLcomp133053_c0_seq2, MiLcomp133055_c0_seq3, MiLcomp133113_c0_seq1, MiLcomp133113_c0_seq2, MiLcomp133176_c0_seq1, MiLcomp133176_c0_seq2, MiLcomp133176_c0_seq3, MiLcomp133176_c0_seq4, MiLcomp133176_c0_seq5, MiLcomp133209_c0_seq1, MiLcomp133209_c0_seq2, MiLcomp133209_c0_seq3, MiLcomp133209_c0_seq4, MiLcomp133209_c0_seq5, MiLcomp133209_c0_seq7, MiLcomp133279_c0_seq1, MiLcomp133279_c0_seq2, MiLcomp133279_c0_seq3, MiLcomp133280_c0_seq1, MiLcomp133280_c0_seq10, MiLcomp133280_c0_seq11, MiLcomp133280_c0_seq3, MiLcomp133280_c0_seq4, MiLcomp133280_c0_seq5, MiLcomp133280_c0_seq7, MiLcomp133280_c0_seq8, MiLcomp133295_c0_seq1, MiLcomp133371_c0_seq1, MiLcomp133371_c0_seq2, MiLcomp133371_c0_seq3, MiLcomp133371_c0_seq4, MiLcomp133415_c0_seq1, MiLcomp133423_c0_seq1, MiLcomp133423_c0_seq2, MiLcomp133465_c1_seq1, MiLcomp133465_c1_seq2, MiLcomp133465_c1_seq4, MiLcomp133467_c0_seq1, MiLcomp133481_c0_seq1, MiLcomp133511_c0_seq1, MiLcomp133514_c0_seq1, MiLcomp133528_c0_seq1, MiLcomp133551_c0_seq1, MiLcomp133570_c0_seq1, MiLcomp133583_c0_seq1, MiLcomp133583_c0_seq2, MiLcomp133583_c0_seq3, MiLcomp133594_c0_seq1, MiLcomp133604_c1_seq1, MiLcomp133661_c0_seq1, MiLcomp133706_c0_seq1, MiLcomp133736_c0_seq1, MiLcomp133760_c0_seq1, MiLcomp133760_c0_seq2, MiLcomp133779_c1_seq1, MiLcomp133789_c0_seq1, MiLcomp133792_c0_seq1, MiLcomp133792_c0_seq2, MiLcomp133804_c0_seq1, MiLcomp133830_c0_seq1, MiLcomp133838_c0_seq1, MiLcomp133870_c0_seq1, MiLcomp133873_c0_seq1, MiLcomp133873_c0_seq2, MiLcomp133895_c0_seq1, MiLcomp133905_c0_seq1, MiLcomp133950_c0_seq1, MiLcomp133954_c0_seq1, MiLcomp133954_c0_seq10, MiLcomp133954_c0_seq11, MiLcomp133954_c0_seq2, MiLcomp133954_c0_seq3, MiLcomp133954_c0_seq4, MiLcomp133954_c0_seq5, MiLcomp133954_c0_seq6, MiLcomp133954_c0_seq7, MiLcomp133954_c0_seq8, MiLcomp133954_c0_seq9, MiLcomp134025_c0_seq1, MiLcomp134074_c0_seq1, MiLcomp134074_c0_seq2, MiLcomp134088_c1_seq1, MiLcomp134094_c0_seq1, MiLcomp134094_c0_seq2, MiLcomp134149_c0_seq2, MiLcomp134176_c0_seq1, MiLcomp134182_c0_seq1, MiLcomp134226_c0_seq2, MiLcomp134303_c0_seq2, MiLcomp134303_c0_seq4, MiLcomp134316_c0_seq1, MiLcomp134318_c0_seq1, MiLcomp134328_c0_seq1, MiLcomp134328_c0_seq2, MiLcomp134328_c0_seq3, MiLcomp134328_c0_seq4, MiLcomp134328_c0_seq5, MiLcomp134328_c0_seq6, MiLcomp134377_c0_seq1, MiLcomp134383_c0_seq1, MiLcomp134383_c0_seq2, MiLcomp134383_c0_seq3, MiLcomp134383_c0_seq4, MiLcomp134397_c1_seq1, MiLcomp134397_c1_seq2, MiLcomp134397_c1_seq3, MiLcomp134408_c0_seq1, MiLcomp134444_c0_seq1, MiLcomp134444_c0_seq2, MiLcomp134453_c0_seq1, MiLcomp134462_c0_seq1, MiLcomp134501_c0_seq1, MiLcomp134565_c0_seq3, MiLcomp134565_c0_seq4, MiLcomp134565_c0_seq6, MiLcomp134581_c0_seq1, MiLcomp134581_c0_seq2, MiLcomp134581_c0_seq3, MiLcomp134581_c0_seq4, MiLcomp134581_c0_seq5, MiLcomp134581_c0_seq6, MiLcomp134609_c0_seq1, MiLcomp134629_c0_seq1, MiLcomp134648_c0_seq1, MiLcomp134648_c0_seq2, MiLcomp134659_c0_seq1, MiLcomp134659_c0_seq2, MiLcomp134659_c0_seq3, MiLcomp134659_c0_seq4, MiLcomp134669_c0_seq1, MiLcomp134699_c0_seq1, MiLcomp134699_c0_seq2, MiLcomp134718_c0_seq1, MiLcomp134718_c0_seq2, MiLcomp134718_c0_seq3, MiLcomp134718_c0_seq4, MiLcomp134769_c0_seq1, MiLcomp134769_c0_seq2, MiLcomp134769_c0_seq3, MiLcomp134820_c0_seq1, MiLcomp134820_c0_seq2, MiLcomp134829_c0_seq1, MiLcomp134829_c0_seq2, MiLcomp134831_c0_seq1, MiLcomp134841_c0_seq1, MiLcomp134841_c0_seq2, MiLcomp134841_c0_seq3, MiLcomp134841_c0_seq4, MiLcomp134847_c0_seq1, MiLcomp134847_c0_seq6, MiLcomp134892_c0_seq1, MiLcomp134892_c0_seq2, MiLcomp134925_c0_seq1, MiLcomp134925_c0_seq3, MiLcomp134928_c0_seq1, MiLcomp134935_c0_seq1, MiLcomp134948_c0_seq1, MiLcomp134948_c0_seq2, MiLcomp134997_c1_seq1, MiLcomp135004_c0_seq1, MiLcomp135068_c0_seq3, MiLcomp135082_c0_seq5, MiLcomp135082_c0_seq6, MiLcomp135083_c0_seq1, MiLcomp135099_c0_seq1, MiLcomp135099_c0_seq2, MiLcomp135107_c2_seq18, MiLcomp135120_c0_seq1, MiLcomp135120_c0_seq2, MiLcomp135120_c0_seq3, MiLcomp135120_c0_seq4, MiLcomp135130_c0_seq1, MiLcomp135138_c0_seq1, MiLcomp135152_c0_seq1, MiLcomp135152_c0_seq2, MiLcomp135159_c0_seq1, MiLcomp135159_c0_seq2, MiLcomp135175_c0_seq1, MiLcomp135175_c0_seq2, MiLcomp135175_c0_seq3, MiLcomp135175_c0_seq4, MiLcomp135192_c0_seq1, MiLcomp135192_c0_seq2, MiLcomp135205_c0_seq1, MiLcomp135219_c0_seq1, MiLcomp135240_c0_seq1, MiLcomp135275_c0_seq1, MiLcomp135301_c0_seq1, MiLcomp135331_c0_seq1, MiLcomp135331_c0_seq2, MiLcomp135334_c0_seq1, MiLcomp135361_c0_seq1, MiLcomp135362_c0_seq1, MiLcomp135364_c2_seq1, MiLcomp135368_c0_seq1, MiLcomp135368_c0_seq2, MiLcomp135436_c0_seq1, MiLcomp135477_c0_seq1, MiLcomp135518_c0_seq1, MiLcomp135527_c0_seq1, MiLcomp135527_c0_seq2, MiLcomp135535_c0_seq1, MiLcomp135539_c0_seq1, MiLcomp135550_c0_seq1, MiLcomp135553_c1_seq1, MiLcomp135574_c1_seq1, MiLcomp135581_c0_seq1, MiLcomp135600_c0_seq1, MiLcomp135608_c0_seq1, MiLcomp135608_c0_seq2, MiLcomp135608_c0_seq3, MiLcomp135623_c0_seq1, MiLcomp135626_c0_seq1, MiLcomp135626_c0_seq2, MiLcomp135627_c0_seq1, MiLcomp135636_c0_seq10, MiLcomp135636_c0_seq11, MiLcomp135643_c0_seq1, MiLcomp135665_c0_seq2, MiLcomp135665_c0_seq3, MiLcomp135683_c0_seq1, MiLcomp135683_c0_seq10, MiLcomp135683_c0_seq11, MiLcomp135683_c0_seq12, MiLcomp135683_c0_seq16, MiLcomp135683_c0_seq17, MiLcomp135683_c0_seq18, MiLcomp135683_c0_seq2, MiLcomp135683_c0_seq3, MiLcomp135683_c0_seq4, MiLcomp135683_c0_seq5, MiLcomp135683_c0_seq6, MiLcomp135683_c0_seq7, MiLcomp135683_c0_seq8, MiLcomp135683_c0_seq9, MiLcomp135738_c1_seq1, MiLcomp135738_c1_seq2, MiLcomp135743_c1_seq1, MiLcomp135743_c1_seq10, MiLcomp135743_c1_seq11, MiLcomp135743_c1_seq14, MiLcomp135743_c1_seq2, MiLcomp135743_c1_seq3, MiLcomp135743_c1_seq4, MiLcomp135743_c1_seq5, MiLcomp135743_c1_seq6, MiLcomp135743_c1_seq7, MiLcomp135743_c1_seq8, MiLcomp135743_c1_seq9, MiLcomp135781_c0_seq1, MiLcomp135781_c0_seq2, MiLcomp135794_c0_seq1, MiLcomp135794_c0_seq2, MiLcomp135796_c0_seq2, MiLcomp135813_c0_seq1, MiLcomp135829_c0_seq1, MiLcomp135833_c0_seq1, MiLcomp135857_c0_seq1, MiLcomp135864_c0_seq1, MiLcomp135864_c0_seq2, MiLcomp135913_c0_seq1, MiLcomp135913_c0_seq2, MiLcomp135934_c0_seq1, MiLcomp136017_c0_seq3, MiLcomp136049_c0_seq1, MiLcomp136056_c0_seq1, MiLcomp136056_c0_seq2, MiLcomp136063_c0_seq1, MiLcomp136063_c0_seq2, MiLcomp136063_c0_seq3, MiLcomp136071_c0_seq1, MiLcomp136073_c0_seq1, MiLcomp136093_c0_seq1, MiLcomp136093_c0_seq2, MiLcomp136100_c0_seq1, MiLcomp136118_c0_seq1, MiLcomp136123_c0_seq1, MiLcomp136123_c0_seq2, MiLcomp136123_c0_seq3, MiLcomp136130_c0_seq1, MiLcomp136130_c0_seq2, MiLcomp136145_c0_seq1, MiLcomp136183_c0_seq1, MiLcomp136284_c0_seq1, MiLcomp136284_c0_seq2, MiLcomp136287_c0_seq1, MiLcomp136304_c1_seq1, MiLcomp136304_c1_seq2, MiLcomp136304_c1_seq3, MiLcomp136319_c0_seq1, MiLcomp136319_c0_seq10, MiLcomp136319_c0_seq2, MiLcomp136319_c0_seq3, MiLcomp136319_c0_seq4, MiLcomp136319_c0_seq5, MiLcomp136319_c0_seq6, MiLcomp136319_c0_seq7, MiLcomp136319_c0_seq8, MiLcomp136319_c0_seq9, MiLcomp136338_c0_seq1, MiLcomp136388_c1_seq1, MiLcomp136404_c0_seq1, MiLcomp136408_c0_seq1, MiLcomp136408_c0_seq2, MiLcomp136413_c1_seq1, MiLcomp136428_c0_seq1, MiLcomp136455_c0_seq1, MiLcomp136458_c0_seq2, MiLcomp136458_c0_seq3, MiLcomp136462_c0_seq1, MiLcomp136489_c0_seq1, MiLcomp136496_c0_seq1, MiLcomp136496_c0_seq2, MiLcomp136496_c0_seq3, MiLcomp136496_c0_seq4, MiLcomp136511_c0_seq1, MiLcomp136511_c0_seq2, MiLcomp136511_c0_seq3, MiLcomp136511_c0_seq4, MiLcomp136514_c0_seq1, MiLcomp136514_c0_seq10, MiLcomp136514_c0_seq2, MiLcomp136514_c0_seq3, MiLcomp136514_c0_seq4, MiLcomp136514_c0_seq5, MiLcomp136514_c0_seq6, MiLcomp136514_c0_seq7, MiLcomp136514_c0_seq8, MiLcomp136514_c0_seq9, MiLcomp136573_c0_seq1, MiLcomp136573_c0_seq2, MiLcomp136594_c0_seq1, MiLcomp136610_c0_seq3, MiLcomp136611_c0_seq1, MiLcomp136614_c1_seq1, MiLcomp136631_c0_seq1, MiLcomp136640_c0_seq4, MiLcomp136647_c0_seq1, MiLcomp136689_c1_seq1, MiLcomp136689_c1_seq2, MiLcomp136689_c1_seq3, MiLcomp136689_c1_seq4, MiLcomp136689_c1_seq5, MiLcomp136693_c0_seq2, MiLcomp136718_c0_seq1, MiLcomp136730_c0_seq1, MiLcomp136738_c0_seq5, MiLcomp136751_c0_seq1, MiLcomp136767_c0_seq1, MiLcomp136767_c0_seq3, MiLcomp136773_c0_seq1, MiLcomp136773_c0_seq2, MiLcomp136790_c0_seq1, MiLcomp136791_c0_seq1, MiLcomp136791_c0_seq2, MiLcomp136791_c0_seq3, MiLcomp136795_c0_seq1, MiLcomp136813_c0_seq1, MiLcomp136840_c0_seq1, MiLcomp136907_c0_seq1, MiLcomp136924_c0_seq3, MiLcomp136943_c0_seq1, MiLcomp136947_c0_seq1, MiLcomp136952_c0_seq7, MiLcomp136952_c0_seq8, MiLcomp136975_c0_seq1, MiLcomp136975_c0_seq2, MiLcomp136993_c0_seq1, MiLcomp136993_c0_seq2, MiLcomp137046_c0_seq1, MiLcomp137090_c0_seq1, MiLcomp137100_c0_seq1, MiLcomp137100_c0_seq2, MiLcomp137142_c0_seq1, MiLcomp137142_c0_seq2, MiLcomp137142_c0_seq3, MiLcomp137238_c1_seq1, MiLcomp137238_c1_seq2, MiLcomp137238_c1_seq3, MiLcomp137250_c0_seq1, MiLcomp137250_c0_seq2, MiLcomp137372_c0_seq3, MiLcomp137376_c0_seq1, MiLcomp137384_c1_seq1, MiLcomp137388_c0_seq1, MiLcomp137390_c0_seq1, MiLcomp137417_c0_seq1, MiLcomp137421_c0_seq1, MiLcomp137433_c0_seq1, MiLcomp137448_c0_seq1, MiLcomp137448_c0_seq2, MiLcomp137448_c0_seq3, MiLcomp137448_c0_seq4, MiLcomp137486_c1_seq1, MiLcomp137486_c1_seq2, MiLcomp137487_c0_seq1, MiLcomp137493_c0_seq1, MiLcomp137493_c0_seq2, MiLcomp137494_c1_seq3, MiLcomp137506_c0_seq1, MiLcomp137510_c0_seq1, MiLcomp137510_c0_seq2, MiLcomp137517_c3_seq4, MiLcomp137517_c3_seq5, MiLcomp137517_c3_seq8, MiLcomp137540_c0_seq1, MiLcomp137550_c0_seq1, MiLcomp137550_c0_seq10, MiLcomp137550_c0_seq11, MiLcomp137550_c0_seq12, MiLcomp137550_c0_seq13, MiLcomp137550_c0_seq2, MiLcomp137550_c0_seq3, MiLcomp137550_c0_seq4, MiLcomp137550_c0_seq5, MiLcomp137550_c0_seq6, MiLcomp137550_c0_seq9, MiLcomp137565_c0_seq1, MiLcomp137579_c0_seq1, MiLcomp137589_c1_seq2, MiLcomp137589_c1_seq3, MiLcomp137589_c1_seq4, MiLcomp137589_c1_seq5, MiLcomp137589_c1_seq6, MiLcomp137605_c0_seq1, MiLcomp137605_c0_seq2, MiLcomp137605_c0_seq3, MiLcomp137605_c0_seq4, MiLcomp137605_c0_seq5, MiLcomp137605_c0_seq6, MiLcomp137616_c0_seq1, MiLcomp137652_c0_seq1, MiLcomp137672_c0_seq1, MiLcomp137672_c0_seq2, MiLcomp137672_c0_seq3, MiLcomp137707_c0_seq1, MiLcomp137723_c0_seq1, MiLcomp137723_c0_seq2, MiLcomp137723_c0_seq3, MiLcomp137723_c0_seq4, MiLcomp137723_c0_seq5, MiLcomp137723_c0_seq6, MiLcomp137768_c1_seq1, MiLcomp137768_c1_seq2, MiLcomp137805_c0_seq1, MiLcomp137805_c0_seq10, MiLcomp137805_c0_seq11, MiLcomp137805_c0_seq12, MiLcomp137805_c0_seq13, MiLcomp137805_c0_seq14, MiLcomp137805_c0_seq15, MiLcomp137805_c0_seq16, MiLcomp137805_c0_seq2, MiLcomp137805_c0_seq3, MiLcomp137805_c0_seq4, MiLcomp137805_c0_seq5, MiLcomp137805_c0_seq6, MiLcomp137805_c0_seq7, MiLcomp137805_c0_seq8, MiLcomp137805_c0_seq9, MiLcomp1378284_c0_seq1, MiLcomp137835_c0_seq1, MiLcomp137849_c0_seq1, MiLcomp137855_c0_seq1, MiLcomp137860_c0_seq1, MiLcomp137867_c0_seq1, MiLcomp137867_c0_seq10, MiLcomp137867_c0_seq11, MiLcomp137867_c0_seq12, MiLcomp137867_c0_seq13, MiLcomp137867_c0_seq14, MiLcomp137867_c0_seq15, MiLcomp137867_c0_seq2, MiLcomp137867_c0_seq3, MiLcomp137867_c0_seq4, MiLcomp137867_c0_seq5, MiLcomp137867_c0_seq6, MiLcomp137867_c0_seq7, MiLcomp137867_c0_seq8, MiLcomp137867_c0_seq9, MiLcomp137870_c0_seq1, MiLcomp137870_c0_seq2, MiLcomp137870_c0_seq3, MiLcomp137870_c0_seq4, MiLcomp137870_c0_seq5, MiLcomp137870_c0_seq6, MiLcomp137874_c0_seq1, MiLcomp137874_c0_seq2, MiLcomp137891_c0_seq10, MiLcomp137891_c0_seq16, MiLcomp137891_c0_seq2, MiLcomp137891_c0_seq3, MiLcomp137891_c0_seq4, MiLcomp137891_c0_seq9, MiLcomp137900_c0_seq1, MiLcomp137937_c0_seq3, MiLcomp137978_c0_seq1, MiLcomp137978_c0_seq2, MiLcomp137978_c0_seq3, MiLcomp137978_c0_seq4, MiLcomp137984_c0_seq1, MiLcomp137984_c0_seq2, MiLcomp137984_c0_seq3, MiLcomp137984_c0_seq4, MiLcomp137984_c0_seq5, MiLcomp137984_c0_seq6, MiLcomp137984_c0_seq7, MiLcomp137984_c0_seq8, MiLcomp138001_c0_seq1, MiLcomp138001_c0_seq2, MiLcomp138001_c0_seq3, MiLcomp138001_c0_seq4, MiLcomp138001_c0_seq5, MiLcomp138006_c1_seq1, MiLcomp138028_c0_seq1, MiLcomp138028_c0_seq2, MiLcomp138029_c0_seq1, MiLcomp138060_c0_seq1, MiLcomp138086_c0_seq1, MiLcomp138086_c0_seq2, MiLcomp138087_c0_seq1, MiLcomp138087_c0_seq2, MiLcomp138119_c0_seq1, MiLcomp138144_c0_seq1, MiLcomp138182_c0_seq1, MiLcomp138182_c0_seq2, MiLcomp138182_c0_seq3, MiLcomp138184_c0_seq1, MiLcomp138206_c0_seq1, MiLcomp138206_c0_seq2, MiLcomp138206_c0_seq3, MiLcomp138206_c0_seq4, MiLcomp138206_c0_seq5, MiLcomp138206_c0_seq6, MiLcomp138210_c0_seq1, MiLcomp138221_c0_seq1, MiLcomp138229_c0_seq1, MiLcomp138236_c0_seq1, MiLcomp138274_c0_seq1, MiLcomp138274_c0_seq2, MiLcomp138274_c0_seq3, MiLcomp138334_c0_seq1, MiLcomp138339_c0_seq1, MiLcomp138339_c0_seq2, MiLcomp138351_c0_seq1, MiLcomp138351_c0_seq2, MiLcomp138367_c0_seq1, MiLcomp138367_c0_seq2, MiLcomp138367_c0_seq3, MiLcomp138367_c0_seq4, MiLcomp138367_c0_seq5, MiLcomp138367_c0_seq6, MiLcomp138391_c1_seq1, MiLcomp138391_c1_seq2, MiLcomp138434_c0_seq1, MiLcomp138443_c0_seq1, MiLcomp138443_c0_seq2, MiLcomp138443_c0_seq3, MiLcomp138443_c0_seq4, MiLcomp138443_c0_seq5, MiLcomp138443_c0_seq6, MiLcomp138446_c0_seq1, MiLcomp138485_c0_seq1, MiLcomp138511_c0_seq1, MiLcomp138515_c0_seq1, MiLcomp138515_c0_seq2, MiLcomp138515_c0_seq3, MiLcomp138515_c0_seq4, MiLcomp138526_c0_seq1, MiLcomp138534_c1_seq1, MiLcomp138534_c1_seq2, MiLcomp138557_c0_seq1, MiLcomp138620_c1_seq1, MiLcomp138620_c1_seq2, MiLcomp138620_c1_seq3, MiLcomp138620_c1_seq4, MiLcomp138620_c1_seq5, MiLcomp138623_c0_seq1, MiLcomp138623_c0_seq3, MiLcomp138638_c0_seq1, MiLcomp138638_c0_seq2, MiLcomp138638_c0_seq3, MiLcomp138638_c0_seq4, MiLcomp138659_c0_seq1, MiLcomp138668_c0_seq1, MiLcomp138684_c0_seq1, MiLcomp138688_c0_seq1, MiLcomp138690_c0_seq1, MiLcomp138702_c0_seq1, MiLcomp138706_c0_seq1, MiLcomp138716_c0_seq1, MiLcomp138751_c0_seq1, MiLcomp138760_c0_seq1, MiLcomp138773_c0_seq1, MiLcomp138773_c0_seq2, MiLcomp138773_c0_seq3, MiLcomp138781_c0_seq1, MiLcomp138783_c0_seq1, MiLcomp138810_c0_seq1, MiLcomp138882_c0_seq1, MiLcomp138882_c0_seq10, MiLcomp138882_c0_seq11, MiLcomp138882_c0_seq12, MiLcomp138882_c0_seq13, MiLcomp138882_c0_seq14, MiLcomp138882_c0_seq2, MiLcomp138882_c0_seq3, MiLcomp138882_c0_seq4, MiLcomp138882_c0_seq5, MiLcomp138882_c0_seq6, MiLcomp138882_c0_seq7, MiLcomp138882_c0_seq8, MiLcomp138882_c0_seq9, MiLcomp138892_c1_seq1, MiLcomp138894_c0_seq1, MiLcomp138910_c0_seq1, MiLcomp138910_c0_seq10, MiLcomp138910_c0_seq12, MiLcomp138910_c0_seq13, MiLcomp138910_c0_seq14, MiLcomp138910_c0_seq16, MiLcomp138910_c0_seq2, MiLcomp138910_c0_seq3, MiLcomp138910_c0_seq4, MiLcomp138910_c0_seq5, MiLcomp138910_c0_seq6, MiLcomp138910_c0_seq7, MiLcomp138924_c0_seq1, MiLcomp138926_c0_seq1, MiLcomp138937_c0_seq1, MiLcomp138957_c0_seq1, MiLcomp138958_c0_seq1, MiLcomp138958_c0_seq10, MiLcomp138958_c0_seq11, MiLcomp138958_c0_seq2, MiLcomp138958_c0_seq3, MiLcomp138958_c0_seq4, MiLcomp138958_c0_seq5, MiLcomp138958_c0_seq6, MiLcomp138958_c0_seq7, MiLcomp138958_c0_seq8, MiLcomp138962_c0_seq1, MiLcomp138962_c0_seq2, MiLcomp138962_c0_seq3, MiLcomp138985_c0_seq1, MiLcomp138985_c0_seq2, MiLcomp138985_c0_seq3, MiLcomp138985_c0_seq4, MiLcomp138986_c0_seq2, MiLcomp138986_c0_seq3, MiLcomp138986_c0_seq5, MiLcomp138986_c0_seq6, MiLcomp138986_c0_seq7, MiLcomp138986_c0_seq8, MiLcomp138995_c0_seq1, MiLcomp138995_c0_seq2, MiLcomp138995_c0_seq3, MiLcomp139005_c0_seq1, MiLcomp139005_c0_seq2, MiLcomp139065_c0_seq1, MiLcomp139065_c0_seq2, MiLcomp139066_c0_seq1, MiLcomp139075_c0_seq1, MiLcomp139078_c0_seq1, MiLcomp139078_c0_seq2, MiLcomp139078_c0_seq3, MiLcomp139078_c0_seq4, MiLcomp139078_c0_seq5, MiLcomp139078_c0_seq6, MiLcomp139078_c0_seq7, MiLcomp139078_c0_seq8, MiLcomp139095_c0_seq1, MiLcomp139095_c0_seq2, MiLcomp139102_c0_seq1, MiLcomp139102_c0_seq2, MiLcomp139115_c0_seq1, MiLcomp139120_c1_seq1, MiLcomp139120_c1_seq2, MiLcomp139125_c0_seq1, MiLcomp139133_c0_seq1, MiLcomp139133_c0_seq2, MiLcomp139133_c0_seq3, MiLcomp139133_c0_seq4, MiLcomp139141_c0_seq1, MiLcomp139157_c0_seq1, MiLcomp139157_c0_seq2, MiLcomp139173_c1_seq1, MiLcomp139180_c0_seq1, MiLcomp139180_c0_seq2, MiLcomp139180_c0_seq3, MiLcomp139180_c0_seq4, MiLcomp139181_c0_seq1, MiLcomp139181_c0_seq10, MiLcomp139181_c0_seq2, MiLcomp139181_c0_seq4, MiLcomp139181_c0_seq6, MiLcomp139181_c0_seq7, MiLcomp139181_c0_seq8, MiLcomp139184_c0_seq1, MiLcomp139184_c0_seq2, MiLcomp139189_c0_seq1, MiLcomp139222_c0_seq1, MiLcomp139223_c0_seq1, MiLcomp139226_c0_seq3, MiLcomp139226_c0_seq4, MiLcomp139226_c0_seq5, MiLcomp139226_c0_seq6, MiLcomp139226_c0_seq7, MiLcomp139231_c0_seq10, MiLcomp139231_c0_seq11, MiLcomp139231_c0_seq12, MiLcomp139231_c0_seq4, MiLcomp139231_c0_seq5, MiLcomp139231_c0_seq6, MiLcomp139231_c0_seq7, MiLcomp139231_c0_seq8, MiLcomp139231_c0_seq9, MiLcomp139232_c0_seq1, MiLcomp139232_c0_seq2, MiLcomp139275_c0_seq1, MiLcomp139276_c0_seq1, MiLcomp139276_c0_seq10, MiLcomp139276_c0_seq11, MiLcomp139276_c0_seq12, MiLcomp139276_c0_seq13, MiLcomp139276_c0_seq14, MiLcomp139276_c0_seq2, MiLcomp139276_c0_seq3, MiLcomp139276_c0_seq4, MiLcomp139276_c0_seq5, MiLcomp139276_c0_seq6, MiLcomp139276_c0_seq7, MiLcomp139276_c0_seq8, MiLcomp139276_c0_seq9, MiLcomp139305_c0_seq1, MiLcomp139312_c0_seq1, MiLcomp139312_c0_seq2, MiLcomp139312_c0_seq3, MiLcomp139317_c0_seq3, MiLcomp139317_c0_seq4, MiLcomp139353_c0_seq1, MiLcomp139358_c0_seq1, MiLcomp139358_c0_seq2, MiLcomp139358_c0_seq3, MiLcomp139358_c0_seq4, MiLcomp139379_c0_seq1, MiLcomp139387_c1_seq1, MiLcomp139430_c0_seq1, MiLcomp139450_c0_seq1, MiLcomp139450_c0_seq2, MiLcomp139450_c0_seq3, MiLcomp139452_c0_seq1, MiLcomp139480_c0_seq1, MiLcomp139480_c0_seq2, MiLcomp139492_c0_seq1, MiLcomp139512_c0_seq1, MiLcomp139512_c0_seq2, MiLcomp139512_c0_seq3, MiLcomp139512_c0_seq4, MiLcomp139516_c1_seq1, MiLcomp139523_c0_seq1, MiLcomp139523_c0_seq2, MiLcomp139532_c0_seq1, MiLcomp139532_c0_seq2, MiLcomp139553_c0_seq1, MiLcomp139586_c0_seq5, MiLcomp139586_c0_seq7, MiLcomp139589_c0_seq1, MiLcomp139589_c0_seq2, MiLcomp139594_c0_seq1, MiLcomp139594_c0_seq2, MiLcomp139594_c0_seq3, MiLcomp139594_c0_seq4, MiLcomp139594_c0_seq5, MiLcomp139594_c0_seq6, MiLcomp139605_c0_seq1, MiLcomp139693_c0_seq1, MiLcomp139693_c0_seq2, MiLcomp139694_c0_seq1, MiLcomp139694_c0_seq2, MiLcomp139694_c0_seq3, MiLcomp139695_c1_seq1, MiLcomp139695_c1_seq2, MiLcomp139701_c0_seq1, MiLcomp139734_c0_seq1, MiLcomp139734_c0_seq2, MiLcomp139734_c0_seq3, MiLcomp139772_c0_seq1, MiLcomp139772_c0_seq2, MiLcomp139777_c0_seq1, MiLcomp139777_c0_seq2, MiLcomp139777_c0_seq3, MiLcomp139777_c0_seq4, MiLcomp139784_c0_seq1, MiLcomp139793_c0_seq1, MiLcomp139793_c0_seq2, MiLcomp139815_c2_seq1, MiLcomp139815_c2_seq2, MiLcomp139815_c2_seq3, MiLcomp139815_c2_seq4, MiLcomp139815_c2_seq5, MiLcomp139815_c2_seq7, MiLcomp139824_c0_seq1, MiLcomp139842_c0_seq1, MiLcomp139853_c0_seq1, MiLcomp139853_c0_seq2, MiLcomp139853_c0_seq3, MiLcomp139853_c0_seq4, MiLcomp139863_c0_seq1, MiLcomp139882_c1_seq1, MiLcomp139882_c1_seq2, MiLcomp139882_c1_seq3, MiLcomp139882_c1_seq4, MiLcomp139911_c0_seq1, MiLcomp139911_c0_seq2, MiLcomp139932_c1_seq1, MiLcomp139932_c1_seq2, MiLcomp139932_c1_seq3, MiLcomp139932_c1_seq4, MiLcomp139932_c1_seq5, MiLcomp139936_c0_seq1, MiLcomp139936_c0_seq2, MiLcomp139936_c0_seq3, MiLcomp139936_c0_seq4, MiLcomp139957_c0_seq1, MiLcomp139957_c0_seq2, MiLcomp139957_c0_seq3, MiLcomp139957_c0_seq4, MiLcomp139957_c0_seq5, MiLcomp139957_c0_seq6, MiLcomp139975_c2_seq1, MiLcomp139982_c0_seq1, MiLcomp139984_c0_seq1, MiLcomp139984_c0_seq10, MiLcomp139984_c0_seq11, MiLcomp139984_c0_seq12, MiLcomp139984_c0_seq13, MiLcomp139984_c0_seq14, MiLcomp139984_c0_seq15, MiLcomp139984_c0_seq16, MiLcomp139984_c0_seq2, MiLcomp139984_c0_seq3